Pathway: Thiamine metabolism - Aerococcus viridans
KEGG pathway avs00730
Organism: Aerococcus viridans (Prokaryotes > Bacteria > Bacilli > Aerococcus)
The steps and any description are KEGG's general ones. This genome's genes are matched to them by orthology.
Class: Metabolism > Metabolism of cofactors and vitamins

Thiamine salvage pathway, HMP/HET => TMP (module M00899, complete in this genome):
(1) 5-(2-Hydroxyethyl)-4-methylthiazole => 4-Methyl-5-(2-phosphooxyethyl)thiazole. ATP + 5-(2-Hydroxyethyl)-4-methylthiazole <=> ADP + 4-Methyl-5-(2-phosphooxyethyl)thiazole (R04448, EC 2.7.1.50). Catalysed by hydroxyethylthiazole kinase: AWM76_02320.
(2) New starting compound: 4-Amino-5-hydroxymethyl-2-methylpyrimidine => 4-Amino-2-methyl-5-(phosphooxymethyl)pyrimidine. ATP + 4-Amino-5-hydroxymethyl-2-methylpyrimidine <=> ADP + 4-Amino-2-methyl-5-(phosphooxymethyl)pyrimidine (R03471, EC 2.7.1.49). Catalysed by hydroxymethylpyrimidine/phosphomethylpyrimidine kinase: AWM76_02330.
(3) 4-Amino-2-methyl-5-(phosphooxymethyl)pyrimidine => 4-Amino-5-hydroxymethyl-2-methylpyrimidine diphosphate. ATP + 4-Amino-2-methyl-5-(phosphooxymethyl)pyrimidine <=> ADP + 4-Amino-5-hydroxymethyl-2-methylpyrimidine diphosphate (R04509, EC 2.7.4.7). Catalysed by hydroxymethylpyrimidine/phosphomethylpyrimidine kinase: AWM76_02330.
(4) 4-Amino-5-hydroxymethyl-2-methylpyrimidine diphosphate + 4-Methyl-5-(2-phosphooxyethyl)thiazole => Thiamin monophosphate. 4-Amino-5-hydroxymethyl-2-methylpyrimidine diphosphate + 4-Methyl-5-(2-phosphooxyethyl)thiazole <=> Diphosphate + Thiamin monophosphate (R03223, EC 2.5.1.3). Catalysed by thiamine-phosphate pyrophosphorylase: AWM76_02325.

Further reactions:
* Adenylyl-[sulfur-carrier protein] => Thiocarboxy-[sulfur-carrier protein]. [Enzyme]-S-sulfanylcysteine + Adenylyl-[sulfur-carrier protein] + Reduced acceptor <=> AMP + Thiocarboxy-[sulfur-carrier protein] + [Enzyme]-cysteine + Acceptor (R07461, EC 2.8.1.4). Catalysed by tRNA uracil 4-sulfurtransferase: AWM76_03620.
* 4-Amino-5-hydroxymethyl-2-methylpyrimidine diphosphate + 2-(2-Carboxy-4-methylthiazol-5-yl)ethyl phosphate => Thiamin monophosphate. 4-Amino-5-hydroxymethyl-2-methylpyrimidine diphosphate + 2-(2-Carboxy-4-methylthiazol-5-yl)ethyl phosphate <=> Thiamin monophosphate + Diphosphate + CO2 (R10712, EC 2.5.1.3). Catalysed by thiamine-phosphate pyrophosphorylase: AWM76_02325.
* Thiamin monophosphate => Thiamine. Thiamin monophosphate + H2O <=> Thiamine + Orthophosphate (R02135, EC 3.1.3.1, 3.1.3.100). Catalysed by alkaline phosphatase: AWM76_03050; ribosome biogenesis GTPase / thiamine phosphate phosphatase: AWM76_07470.
* Thiamine => Thiamin diphosphate. ATP + Thiamine <=> AMP + Thiamin diphosphate (R00619, EC 2.7.6.2). Catalysed by thiamine pyrophosphokinase: AWM76_07460.
* Thiamin diphosphate => Thiamin monophosphate. Thiamin diphosphate + H2O <=> Thiamin monophosphate + Orthophosphate (R00615, EC 3.6.1.-). Catalysed by ribosome biogenesis GTPase / thiamine phosphate phosphatase: AWM76_07470.
* Thiamin diphosphate => Thiamin triphosphate. Thiamin diphosphate + ADP <=> Thiamin triphosphate + AMP (R11319, EC 2.7.4.3). Catalysed by adenylate kinase: AWM76_02065.
* Thiamine => 4-Amino-5-hydroxymethyl-2-methylpyrimidine + 5-(2-Hydroxyethyl)-4-methylthiazole. Thiamine + H2O <=> 4-Amino-5-hydroxymethyl-2-methylpyrimidine + 5-(2-Hydroxyethyl)-4-methylthiazole + H+ (R02133, EC 3.5.99.2). Catalysed by thiaminase (transcriptional activator TenA): AWM76_00420.
* 4-Amino-5-aminomethyl-2-methylpyrimidine => 4-Amino-5-hydroxymethyl-2-methylpyrimidine. 4-Amino-5-aminomethyl-2-methylpyrimidine + H2O <=> 4-Amino-5-hydroxymethyl-2-methylpyrimidine + Ammonia (R09993, EC 3.5.99.2). Catalysed by thiaminase (transcriptional activator TenA): AWM76_00420.
* [Enzyme]-cysteine + L-Cysteine => [Enzyme]-S-sulfanylcysteine. [Enzyme]-cysteine + L-Cysteine <=> [Enzyme]-S-sulfanylcysteine + L-Alanine (R07460, EC 2.8.1.7). Catalysed by cysteine desulfurase: AWM76_03615, AWM76_04240.

Modules complete in this genome:
* Thiamine salvage pathway, HMP/HET => TMP (M00899)
